Chlorophyll biosynthesis (light-independent) in Stanieria cyanosphaera PCC 7437

Class: Porphyrin-containing compound metabolism. Proteins placed by automatic annotation (unreviewed entries).

Member: ferredoxin:protochlorophyllide reductase (ATP-dependent) (EC 1.3.7.7). Genes: chlB (Sta7437_3128, K9XX53), chlN (Sta7437_3758, K9XXK4), chlL (Sta7437_3756, K9XYP5)
  chlorophyllide a + oxidized 2[4Fe-4S]-[ferredoxin] + 2 ADP + 2 phosphate = protochlorophyllide a + reduced 2[4Fe-4S]-[ferredoxin] + 2 ATP + 2 H2O [RHEA:28202]
Member: magnesium-protoporphyrin IX monomethyl ester (oxidative) cyclase (EC 1.14.13.81). Genes: acsF (Sta7437_4309, K9XZ37)
  Mg-protoporphyrin IX 13-monomethyl ester + 3 NADPH + 3 O2 + 2 H(+) = 3,8-divinyl protochlorophyllide a + 3 NADP(+) + 5 H2O [RHEA:33235]
